# ntf4
Organism: Danio rerio

Receptors in cell-cell communication lists:
ngfrb: listed by ConnectomeDB2025; inferred from the human pair; PMID 7541633
ntrk2a: listed by ConnectomeDB2025; inferred from the human pair; PMID 11855816, 7679912